Organism: Leptotrichia wadei. Proteins placed by automatic annotation (unreviewed entries).

Sub-pathway: L-leucine from 3-methyl-2-oxobutanoate
Step 1 of 4: 2-isopropylmalate synthase (EC 2.3.3.13). Genes: leuA (HMPREF3180_00713, A0A134ALM4)
  3-methyl-2-oxobutanoate + acetyl-CoA + H2O = (2S)-2-isopropylmalate + CoA + H(+) [RHEA:21524]
Step 2 of 4: 3-isopropylmalate dehydratase (EC 4.2.1.33). Genes: leuD (HMPREF3180_01651, A0A134A5K7), leuC (HMPREF3180_01654, A0A134A5L1)
  (2R,3S)-3-isopropylmalate = (2S)-2-isopropylmalate [RHEA:32287]
Step 3 of 4: 3-isopropylmalate dehydrogenase (EC 1.1.1.85). Genes: leuB (HMPREF3180_01635, A0A134A5U6)
  (2R,3S)-3-isopropylmalate + NAD(+) = 4-methyl-2-oxopentanoate + CO2 + NADH [RHEA:32271]

Pathway: L-leucine biosynthesis (amino-acid biosynthesis) in Leptotrichia wadei.
